LPS core biosynthesis in Dyadobacter koreensis

Class: Bacterial outer membrane biogenesis. Proteins placed by automatic annotation (unreviewed entries).

Member: lipid IVA 3-deoxy-D-manno-octulosonic acid transferase (EC 2.4.99.12). Genes: SAMN04487995_1007 (A0A1H6R3N6)
  lipid IVA (E. coli) + CMP-3-deoxy-beta-D-manno-octulosonate = alpha-Kdo-(2->6)-lipid IVA (E. coli) + CMP + H(+) [RHEA:28066]
